Adenosylcobalamin biosynthesis in Novipirellula herctigrandis

Class: Cofactor biosynthesis. Proteins placed by automatic annotation (unreviewed entries).

Sub-pathway: adenosylcobalamin from cob(II)yrinate a,c-diamide
Step 2 of 7: corrinoid adenosyltransferase (EC 2.5.1.17). Genes: yvqK (CA13_42950, A0A5C5Z696)
  2 cob(II)alamin + reduced [electron-transfer flavoprotein] + 2 ATP = 2 adenosylcob(III)alamin + 2 triphosphate + oxidized [electron-transfer flavoprotein] + 3 H(+) [RHEA:28671]
  2 cob(II)yrinate a,c diamide + reduced [electron-transfer flavoprotein] + 2 ATP = 2 adenosylcob(III)yrinate a,c-diamide + 2 triphosphate + oxidized [electron-transfer flavoprotein] + 3 H(+) [RHEA:11528]

Not placed at a step:
Other members. Genes: cobL (CA13_39490, A0A5C5Z5Y6)
